Pyridoxal phosphate biosynthesis in Isoalcanivorax pacificus W11-5

Genome GCF_000299335.2 (Gammaproteobacteria); 5 of 8 orthologous groups present.

- PdxB, 4-phosphoerythronate dehydrogenase (COG1052; EC 1.1.1.290): S7S_RS16980 (WP_008733020.1, 316 aa)
  4-phospho-D-erythronate + NAD(+) = (R)-3-hydroxy-2-oxo-4-phosphooxybutanoate + NADH + H(+)
- dxs, Deoxyxylulose-5-phosphate synthase (COG1154; EC 2.2.1.7): S7S_RS15590 (WP_041026022.1, 638 aa)
  D-glyceraldehyde 3-phosphate + pyruvate + H(+) = 1-deoxy-D-xylulose 5-phosphate + CO2
- pdxA, 4-hydroxy-L-threonine phosphate dehydrogenase PdxA (COG1995; EC 1.1.1.262): S7S_RS14995 (WP_008733680.1, 323 aa)
  4-(phosphooxy)-L-threonine + NAD(+) = 3-amino-2-oxopropyl phosphate + CO2 + NADH
- pdxJ, Pyridoxine 5'-phosphate synthase PdxJ (COG0854; EC 2.6.99.2): S7S_RS12455 (WP_008738797.1, 245 aa)
  3-amino-2-oxopropyl phosphate + 1-deoxy-D-xylulose 5-phosphate = pyridoxine 5'-phosphate + phosphate + 2 H2O + H(+)
- pdxK, Pyridoxal/pyridoxine/pyridoxamine kinase (COG2240; EC 2.7.1.35): S7S_RS16305 (WP_008733256.1, 292 aa)
  pyridoxal + ATP = pyridoxal 5'-phosphate + ADP + H(+)
Not found in this genome: pdxH (COG0259), SNZ1 (COG0214), SNZ2 (COG0311)
